Carbamoyl phosphate degradation in Peptoniphilus indolicus ATCC 29427

Class: Metabolic intermediate metabolism. Proteins placed by automatic annotation (unreviewed entries).

Sub-pathway: CO(2) and NH(3) from carbamoyl phosphate
Step 1 of 1: carbamate kinase (EC 2.7.2.2). Genes: arcC (HMPREF9129_0204, G4D1C4), arcC2 (HMPREF9129_1027, G4D3P7)
  hydrogencarbonate + NH4(+) + ATP = carbamoyl phosphate + ADP + H2O + H(+) [RHEA:10152]
